One subsystem of AGORA2 Flavonifractor plautii ERR1022406, a genome-scale metabolic model of Flavonifractor plautii ERR1022406, version 2.01: 128 reactions and 150 genes (part 2 of 2).

reaction | equation | compartment | EC | gene rule | PMID
Transport of Glycylleucine by the Apical Pept1 Amino Acid Transporters | Glycylleucine [extracellular space] + H+ [extracellular space] → Glycylleucine [cytosol] + H+ [cytosol] | several | - | (ERR1022406.contigs.RAST.CDS.850 or ERR1022406.contigs.RAST.CDS.2746 or ERR1022406.contigs.RAST.CDS.1959 or ERR1022406.contigs.RAST.CDS.1148 or ERR1022406.contigs.RAST.CDS.2140 or ERR1022406.contigs.RAST.CDS.2745 or ERR1022406.contigs.RAST.CDS.364 or ERR1022406.contigs.RAST.CDS.4720) or (ERR1022406.contigs.RAST.CDS.529 or ERR1022406.contigs.RAST.CDS.848 or ERR1022406.contigs.RAST.CDS.362 or ERR1022406.contigs.RAST.CDS.1150) or (ERR1022406.contigs.RAST.CDS.849 or ERR1022406.contigs.RAST.CDS.363 or ERR1022406.contigs.RAST.CDS.1963 or ERR1022406.contigs.RAST.CDS.2141 or ERR1022406.contigs.RAST.CDS.3707 or ERR1022406.contigs.RAST.CDS.236 or ERR1022406.contigs.RAST.CDS.3706) or (ERR1022406.contigs.RAST.CDS.1475 or ERR1022406.contigs.RAST.CDS.827 or ERR1022406.contigs.RAST.CDS.2144) or (ERR1022406.contigs.RAST.CDS.1154 or ERR1022406.contigs.RAST.CDS.846 or ERR1022406.contigs.RAST.CDS.1152 or ERR1022406.contigs.RAST.CDS.3703 or ERR1022406.contigs.RAST.CDS.238 or ERR1022406.contigs.RAST.CDS.528 or ERR1022406.contigs.RAST.CDS.199 or ERR1022406.contigs.RAST.CDS.2741 or ERR1022406.contigs.RAST.CDS.1153 or ERR1022406.contigs.RAST.CDS.1962 or ERR1022406.contigs.RAST.CDS.1887) | -
Glycyl-L-methionine transport via ABC system | ATP [cytosol] + Glycyl-L-methionine [extracellular space] + H2O [cytosol] → ADP [cytosol] + Glycyl-L-methionine [cytosol] + H+ [cytosol] + phosphate [cytosol] | several | - | (ERR1022406.contigs.RAST.CDS.850 or ERR1022406.contigs.RAST.CDS.2746 or ERR1022406.contigs.RAST.CDS.1959 or ERR1022406.contigs.RAST.CDS.1148 or ERR1022406.contigs.RAST.CDS.2140 or ERR1022406.contigs.RAST.CDS.2745 or ERR1022406.contigs.RAST.CDS.364 or ERR1022406.contigs.RAST.CDS.4720) or (ERR1022406.contigs.RAST.CDS.848 or ERR1022406.contigs.RAST.CDS.362 or ERR1022406.contigs.RAST.CDS.1150 or ERR1022406.contigs.RAST.CDS.529) or (ERR1022406.contigs.RAST.CDS.3706 or ERR1022406.contigs.RAST.CDS.236 or ERR1022406.contigs.RAST.CDS.2141 or ERR1022406.contigs.RAST.CDS.3707 or ERR1022406.contigs.RAST.CDS.849 or ERR1022406.contigs.RAST.CDS.1963 or ERR1022406.contigs.RAST.CDS.363) or (ERR1022406.contigs.RAST.CDS.2144 or ERR1022406.contigs.RAST.CDS.1475 or ERR1022406.contigs.RAST.CDS.827) or (ERR1022406.contigs.RAST.CDS.1152 or ERR1022406.contigs.RAST.CDS.846 or ERR1022406.contigs.RAST.CDS.1154 or ERR1022406.contigs.RAST.CDS.528 or ERR1022406.contigs.RAST.CDS.3703 or ERR1022406.contigs.RAST.CDS.238 or ERR1022406.contigs.RAST.CDS.199 or ERR1022406.contigs.RAST.CDS.1962 or ERR1022406.contigs.RAST.CDS.1887 or ERR1022406.contigs.RAST.CDS.1153 or ERR1022406.contigs.RAST.CDS.2741) | -
Glycyl-L-phenylalanine transport via ABC system | ATP [cytosol] + Glycylphenylalanine [extracellular space] + H2O [cytosol] → ADP [cytosol] + Glycylphenylalanine [cytosol] + H+ [cytosol] + phosphate [cytosol] | several | - | (ERR1022406.contigs.RAST.CDS.2140 or ERR1022406.contigs.RAST.CDS.2745 or ERR1022406.contigs.RAST.CDS.1959 or ERR1022406.contigs.RAST.CDS.1148 or ERR1022406.contigs.RAST.CDS.2746 or ERR1022406.contigs.RAST.CDS.850 or ERR1022406.contigs.RAST.CDS.364 or ERR1022406.contigs.RAST.CDS.4720) or (ERR1022406.contigs.RAST.CDS.529 or ERR1022406.contigs.RAST.CDS.1150 or ERR1022406.contigs.RAST.CDS.362 or ERR1022406.contigs.RAST.CDS.848) or (ERR1022406.contigs.RAST.CDS.236 or ERR1022406.contigs.RAST.CDS.3706 or ERR1022406.contigs.RAST.CDS.1963 or ERR1022406.contigs.RAST.CDS.363 or ERR1022406.contigs.RAST.CDS.849 or ERR1022406.contigs.RAST.CDS.3707 or ERR1022406.contigs.RAST.CDS.2141) or (ERR1022406.contigs.RAST.CDS.827 or ERR1022406.contigs.RAST.CDS.1475 or ERR1022406.contigs.RAST.CDS.2144) or (ERR1022406.contigs.RAST.CDS.1154 or ERR1022406.contigs.RAST.CDS.846 or ERR1022406.contigs.RAST.CDS.1152 or ERR1022406.contigs.RAST.CDS.3703 or ERR1022406.contigs.RAST.CDS.238 or ERR1022406.contigs.RAST.CDS.528 or ERR1022406.contigs.RAST.CDS.199 or ERR1022406.contigs.RAST.CDS.2741 or ERR1022406.contigs.RAST.CDS.1153 or ERR1022406.contigs.RAST.CDS.1962 or ERR1022406.contigs.RAST.CDS.1887) | -
Glycyl-L-proline transport via ABC system | ATP [cytosol] + Glycylproline [extracellular space] + H2O [cytosol] → ADP [cytosol] + Glycylproline [cytosol] + H+ [cytosol] + phosphate [cytosol] | several | - | (ERR1022406.contigs.RAST.CDS.1148 or ERR1022406.contigs.RAST.CDS.1959 or ERR1022406.contigs.RAST.CDS.2140 or ERR1022406.contigs.RAST.CDS.2745 or ERR1022406.contigs.RAST.CDS.850 or ERR1022406.contigs.RAST.CDS.2746 or ERR1022406.contigs.RAST.CDS.4720 or ERR1022406.contigs.RAST.CDS.364) or (ERR1022406.contigs.RAST.CDS.529 or ERR1022406.contigs.RAST.CDS.362 or ERR1022406.contigs.RAST.CDS.1150 or ERR1022406.contigs.RAST.CDS.848) or (ERR1022406.contigs.RAST.CDS.3706 or ERR1022406.contigs.RAST.CDS.236 or ERR1022406.contigs.RAST.CDS.3707 or ERR1022406.contigs.RAST.CDS.2141 or ERR1022406.contigs.RAST.CDS.1963 or ERR1022406.contigs.RAST.CDS.363 or ERR1022406.contigs.RAST.CDS.849) or (ERR1022406.contigs.RAST.CDS.2144 or ERR1022406.contigs.RAST.CDS.1475 or ERR1022406.contigs.RAST.CDS.827) or (ERR1022406.contigs.RAST.CDS.1887 or ERR1022406.contigs.RAST.CDS.1962 or ERR1022406.contigs.RAST.CDS.2741 or ERR1022406.contigs.RAST.CDS.1153 or ERR1022406.contigs.RAST.CDS.199 or ERR1022406.contigs.RAST.CDS.528 or ERR1022406.contigs.RAST.CDS.3703 or ERR1022406.contigs.RAST.CDS.238 or ERR1022406.contigs.RAST.CDS.1152 or ERR1022406.contigs.RAST.CDS.1154 or ERR1022406.contigs.RAST.CDS.846) | -
Glycyl-L-tyrosine transport via ABC system | ATP [cytosol] + Glycyl-L-tyrosine [extracellular space] + H2O [cytosol] → ADP [cytosol] + Glycyl-L-tyrosine [cytosol] + H+ [cytosol] + phosphate [cytosol] | several | - | (ERR1022406.contigs.RAST.CDS.4720 or ERR1022406.contigs.RAST.CDS.364 or ERR1022406.contigs.RAST.CDS.1148 or ERR1022406.contigs.RAST.CDS.1959 or ERR1022406.contigs.RAST.CDS.2140 or ERR1022406.contigs.RAST.CDS.2745 or ERR1022406.contigs.RAST.CDS.850 or ERR1022406.contigs.RAST.CDS.2746) or (ERR1022406.contigs.RAST.CDS.529 or ERR1022406.contigs.RAST.CDS.1150 or ERR1022406.contigs.RAST.CDS.362 or ERR1022406.contigs.RAST.CDS.848) or (ERR1022406.contigs.RAST.CDS.236 or ERR1022406.contigs.RAST.CDS.3706 or ERR1022406.contigs.RAST.CDS.1963 or ERR1022406.contigs.RAST.CDS.363 or ERR1022406.contigs.RAST.CDS.849 or ERR1022406.contigs.RAST.CDS.3707 or ERR1022406.contigs.RAST.CDS.2141) or (ERR1022406.contigs.RAST.CDS.827 or ERR1022406.contigs.RAST.CDS.1475 or ERR1022406.contigs.RAST.CDS.2144) or (ERR1022406.contigs.RAST.CDS.1962 or ERR1022406.contigs.RAST.CDS.1887 or ERR1022406.contigs.RAST.CDS.1153 or ERR1022406.contigs.RAST.CDS.2741 or ERR1022406.contigs.RAST.CDS.199 or ERR1022406.contigs.RAST.CDS.528 or ERR1022406.contigs.RAST.CDS.238 or ERR1022406.contigs.RAST.CDS.3703 or ERR1022406.contigs.RAST.CDS.1152 or ERR1022406.contigs.RAST.CDS.1154 or ERR1022406.contigs.RAST.CDS.846) | -
H2O Transport via Diffusion | H2O [extracellular space] ⇌ H2O [cytosol] | several | - | - | -
Heme transport via ABC system | ATP [cytosol] + H2O [cytosol] + Protoheme [extracellular space] → ADP [cytosol] + H+ [cytosol] + Protoheme [cytosol] + phosphate [cytosol] | several | 3.6.3.41 | - | -
hexanesulfonate transport via ABC system | ATP [cytosol] + H2O [cytosol] + hexanesulfonate [extracellular space] → ADP [cytosol] + H+ [cytosol] + hexanesulfonate [cytosol] + phosphate [cytosol] | several | - | unknown gene and ERR1022406.contigs.RAST.CDS.2899 and unknown gene | -
Mercury (Hg+2) ABC transporter | ATP [cytosol] + H2O [cytosol] + Hg2+ [cytosol] → ADP [cytosol] + H+ [cytosol] + Hg2+ [extracellular space] + phosphate [cytosol] | several | - | ERR1022406.contigs.RAST.CDS.4946 or ERR1022406.contigs.RAST.CDS.4192 or ERR1022406.contigs.RAST.CDS.475 or ERR1022406.contigs.RAST.CDS.3605 or ERR1022406.contigs.RAST.CDS.4051 or ERR1022406.contigs.RAST.CDS.474 or ERR1022406.contigs.RAST.CDS.1996 or ERR1022406.contigs.RAST.CDS.535 or ERR1022406.contigs.RAST.CDS.55 or ERR1022406.contigs.RAST.CDS.5422 | -
Hypoxanthine Transport | Hypoxanthine [extracellular space] ⇌ Hypoxanthine [cytosol] | several | - | ERR1022406.contigs.RAST.CDS.2449 | -
L-isoleucine transport via ABC system | ATP [cytosol] + H2O [cytosol] + L-isoleucine [extracellular space] → ADP [cytosol] + H+ [cytosol] + L-isoleucine [cytosol] + phosphate [cytosol] | several | - | ERR1022406.contigs.RAST.CDS.5438 or ERR1022406.contigs.RAST.CDS.5434 or ERR1022406.contigs.RAST.CDS.5436 or ERR1022406.contigs.RAST.CDS.5437 or ERR1022406.contigs.RAST.CDS.5435 | -
L-isoleucine reversible transport via proton symport | H+ [extracellular space] + L-isoleucine [extracellular space] ⇌ H+ [cytosol] + L-isoleucine [cytosol] | several | - | (ERR1022406.contigs.RAST.CDS.4000 or ERR1022406.contigs.RAST.CDS.2401) or (ERR1022406.contigs.RAST.CDS.2972 or ERR1022406.contigs.RAST.CDS.2971) | -
isethionate transport via ABC system | ATP [cytosol] + H2O [cytosol] + Isethionic acid [extracellular space] → ADP [cytosol] + H+ [cytosol] + Isethionic acid [cytosol] + phosphate [cytosol] | several | - | unknown gene and ERR1022406.contigs.RAST.CDS.2899 and unknown gene | -
L-cysteate transport via ABC system | L-cysteate(1-) [extracellular space] + ATP [cytosol] + H2O [cytosol] → L-cysteate(1-) [cytosol] + ADP [cytosol] + H+ [cytosol] + phosphate [cytosol] | several | - | ERR1022406.contigs.RAST.CDS.2899 and unknown genes | -
L-leucine transport via ABC system | ATP [cytosol] + H2O [cytosol] + L-leucine [extracellular space] → ADP [cytosol] + H+ [cytosol] + L-leucine [cytosol] + phosphate [cytosol] | several | - | ERR1022406.contigs.RAST.CDS.5438 or ERR1022406.contigs.RAST.CDS.5434 or ERR1022406.contigs.RAST.CDS.5436 or ERR1022406.contigs.RAST.CDS.5437 or ERR1022406.contigs.RAST.CDS.5435 | -
L-leucine reversible transport via proton symport | H+ [extracellular space] + L-leucine [extracellular space] ⇌ H+ [cytosol] + L-leucine [cytosol] | several | - | (ERR1022406.contigs.RAST.CDS.2401 or ERR1022406.contigs.RAST.CDS.4000) or (ERR1022406.contigs.RAST.CDS.2972 or ERR1022406.contigs.RAST.CDS.2971) | -
maltohexaose transport via ABC system | ATP [cytosol] + H2O [cytosol] + Maltohexaose [extracellular space] → ADP [cytosol] + H+ [cytosol] + Maltohexaose [cytosol] + phosphate [cytosol] | several | - | ERR1022406.contigs.RAST.CDS.5292 | -
Maltotriose transport via ABC system | ATP [cytosol] + H2O [cytosol] + maltotriose [extracellular space] → ADP [cytosol] + H+ [cytosol] + maltotriose [cytosol] + phosphate [cytosol] | several | 3.6.3 | unknown gene and ERR1022406.contigs.RAST.CDS.5292 and unknown genes | -
maltose transport via ABC system | ATP [cytosol] + H2O [cytosol] + Maltose [extracellular space] → ADP [cytosol] + H+ [cytosol] + Maltose [cytosol] + phosphate [cytosol] | several | 3.6.3.19 | ERR1022406.contigs.RAST.CDS.5292 or (ERR1022406.contigs.RAST.CDS.1312 or ERR1022406.contigs.RAST.CDS.633) | -
L-methionyl-L-alanine transport via ABC system | ATP [cytosol] + H2O [cytosol] + L-methionyl-L-alanine [extracellular space] → ADP [cytosol] + H+ [cytosol] + L-methionyl-L-alanine [cytosol] + phosphate [cytosol] | several | - | (ERR1022406.contigs.RAST.CDS.2745 or ERR1022406.contigs.RAST.CDS.2140 or ERR1022406.contigs.RAST.CDS.1148 or ERR1022406.contigs.RAST.CDS.1959 or ERR1022406.contigs.RAST.CDS.2746 or ERR1022406.contigs.RAST.CDS.850 or ERR1022406.contigs.RAST.CDS.364 or ERR1022406.contigs.RAST.CDS.4720) or (ERR1022406.contigs.RAST.CDS.848 or ERR1022406.contigs.RAST.CDS.1150 or ERR1022406.contigs.RAST.CDS.362 or ERR1022406.contigs.RAST.CDS.529) or (ERR1022406.contigs.RAST.CDS.3706 or ERR1022406.contigs.RAST.CDS.236 or ERR1022406.contigs.RAST.CDS.3707 or ERR1022406.contigs.RAST.CDS.2141 or ERR1022406.contigs.RAST.CDS.1963 or ERR1022406.contigs.RAST.CDS.363 or ERR1022406.contigs.RAST.CDS.849) or (ERR1022406.contigs.RAST.CDS.2144 or ERR1022406.contigs.RAST.CDS.827 or ERR1022406.contigs.RAST.CDS.1475) or (ERR1022406.contigs.RAST.CDS.528 or ERR1022406.contigs.RAST.CDS.3703 or ERR1022406.contigs.RAST.CDS.238 or ERR1022406.contigs.RAST.CDS.1152 or ERR1022406.contigs.RAST.CDS.1154 or ERR1022406.contigs.RAST.CDS.846 or ERR1022406.contigs.RAST.CDS.1887 or ERR1022406.contigs.RAST.CDS.1962 or ERR1022406.contigs.RAST.CDS.2741 or ERR1022406.contigs.RAST.CDS.1153 or ERR1022406.contigs.RAST.CDS.199) | -
D-methionine transport via ABC system | ATP [cytosol] + H2O [cytosol] + D-Methionine [extracellular space] → ADP [cytosol] + H+ [cytosol] + D-Methionine [cytosol] + phosphate [cytosol] | several | - | (ERR1022406.contigs.RAST.CDS.4963 or ERR1022406.contigs.RAST.CDS.487) and (ERR1022406.contigs.RAST.CDS.4962 or ERR1022406.contigs.RAST.CDS.486) and unknown gene | -
L-methionine S-oxide transport via ABC system | ATP [cytosol] + H2O [cytosol] + L-Methionine Sulfoxide [extracellular space] → ADP [cytosol] + H+ [cytosol] + L-Methionine Sulfoxide [cytosol] + phosphate [cytosol] | several | - | (ERR1022406.contigs.RAST.CDS.4963 or ERR1022406.contigs.RAST.CDS.487) and unknown gene and (ERR1022406.contigs.RAST.CDS.486 or ERR1022406.contigs.RAST.CDS.4962) | -
L-methionine R-oxide transport via ABC system | ATP [cytosol] + H2O [cytosol] + L-methionine-R-sulfoxide [extracellular space] → ADP [cytosol] + H+ [cytosol] + L-methionine-R-sulfoxide [cytosol] + phosphate [cytosol] | several | - | unknown gene and (ERR1022406.contigs.RAST.CDS.486 or ERR1022406.contigs.RAST.CDS.4962) and (ERR1022406.contigs.RAST.CDS.4963 or ERR1022406.contigs.RAST.CDS.487) | -
L-methionine transport via ABC system | ATP [cytosol] + H2O [cytosol] + L-methionine [extracellular space] → ADP [cytosol] + H+ [cytosol] + L-methionine [cytosol] + phosphate [cytosol] | several | - | (ERR1022406.contigs.RAST.CDS.487 or ERR1022406.contigs.RAST.CDS.4963) and (ERR1022406.contigs.RAST.CDS.486 or ERR1022406.contigs.RAST.CDS.4962) and unknown gene | -
Menaquinone secretion (menaquinone 7) | Menaquinone 7 [extracellular space] → Menaquinone 7 [cytosol] | several | - | - | -
manganese transport in via proton symport | H+ [extracellular space] + Mn2+ [extracellular space] → H+ [cytosol] + Mn2+ [cytosol] | several | - | - | -
MOPS transport via ABC system | ATP [cytosol] + H2O [cytosol] + 3-(n-Morpholino)Propanesulfonic Acid [extracellular space] → ADP [cytosol] + H+ [cytosol] + 3-(n-Morpholino)Propanesulfonic Acid [cytosol] + phosphate [cytosol] | several | - | ERR1022406.contigs.RAST.CDS.2899 and unknown genes | -
methanesulfonate transport via ABC system (periplasm) | ATP [cytosol] + H2O [cytosol] + methanesulfonate [extracellular space] → ADP [cytosol] + H+ [cytosol] + methanesulfonate [cytosol] + phosphate [cytosol] | several | - | unknown gene and ERR1022406.contigs.RAST.CDS.2899 and unknown gene | -
Sodium Proton Antiporter (H:Na Is 1:1) | H+ [extracellular space] + Sodium [cytosol] ⇌ H+ [cytosol] + Sodium [extracellular space] | several | - | (ERR1022406.contigs.RAST.CDS.2857 or ERR1022406.contigs.RAST.CDS.2155 or ERR1022406.contigs.RAST.CDS.2090 or ERR1022406.contigs.RAST.CDS.2858) or (unknown gene and (ERR1022406.contigs.RAST.CDS.2090 or ERR1022406.contigs.RAST.CDS.2155 or ERR1022406.contigs.RAST.CDS.2857 or ERR1022406.contigs.RAST.CDS.2858)) | -
Transport of Ammonium ion | Ammonium [extracellular space] ⇌ Ammonium [cytosol] | several | 3.2.1.18 | - | -
NMN permease | NMN [extracellular space] → NMN [cytosol] | several | - | - | -
nitrate transport via ABC system | ATP [cytosol] + H2O [cytosol] + Nitrate [extracellular space] → ADP [cytosol] + H+ [cytosol] + Nitrate [cytosol] + phosphate [cytosol] | several | - | ERR1022406.contigs.RAST.CDS.4056 or ERR1022406.contigs.RAST.CDS.2180 | -
O2 transport in via diffusion | O2 [extracellular space] → O2 [cytosol] | several | - | - | -
Octadecanoate transport via proton symport | H+ [extracellular space] + octadecanoate (n-C18:0) [extracellular space] → H+ [cytosol] + octadecanoate (n-C18:0) [cytosol] | several | - | - | -
Lead (Pb+2) ABC transporter | ATP [cytosol] + H2O [cytosol] + Lead [cytosol] → ADP [cytosol] + H+ [cytosol] + Lead [extracellular space] + phosphate [cytosol] | several | - | ERR1022406.contigs.RAST.CDS.474 or ERR1022406.contigs.RAST.CDS.55 or ERR1022406.contigs.RAST.CDS.5422 or ERR1022406.contigs.RAST.CDS.1996 or ERR1022406.contigs.RAST.CDS.535 or ERR1022406.contigs.RAST.CDS.3605 or ERR1022406.contigs.RAST.CDS.475 or ERR1022406.contigs.RAST.CDS.4946 or ERR1022406.contigs.RAST.CDS.4192 or ERR1022406.contigs.RAST.CDS.4051 | -
L-phenylalanine reversible transport via proton symport | H+ [extracellular space] + L-phenylalanine [extracellular space] ⇌ H+ [cytosol] + L-phenylalanine [cytosol] | several | - | - | -
phosphate transport via ABC system | ATP [cytosol] + H2O [cytosol] + phosphate [extracellular space] → ADP [cytosol] + H+ [cytosol] + 2 phosphate [cytosol] | several | 3.6.3.27 | (ERR1022406.contigs.RAST.CDS.2470 or ERR1022406.contigs.RAST.CDS.387) and ERR1022406.contigs.RAST.CDS.2473 and ERR1022406.contigs.RAST.CDS.2472 and ERR1022406.contigs.RAST.CDS.2471 | -
PIt6b irreversible | H+ [extracellular space] + phosphate [extracellular space] → H+ [cytosol] + phosphate [cytosol] | several | - | ERR1022406.contigs.RAST.CDS.1310 | -
PIt7ir | 3 Sodium [extracellular space] + phosphate [extracellular space] → 3 Sodium [cytosol] + phosphate [cytosol] | several | - | ERR1022406.contigs.RAST.CDS.4365 or ERR1022406.contigs.RAST.CDS.3762 | -
Pantothenate sodium symporter | Sodium [extracellular space] + (R)-Pantothenate [extracellular space] → Sodium [cytosol] + (R)-Pantothenate [cytosol] | several | - | - | -
Diphosphate export via proton symport | H+ [cytosol] + Diphosphate [cytosol] → H+ [extracellular space] + Diphosphate [extracellular space] | several | - | ERR1022406.contigs.RAST.CDS.1310 | -
L-proline transport via ABC system | ATP [cytosol] + H2O [cytosol] + L-proline [extracellular space] → ADP [cytosol] + H+ [cytosol] + phosphate [cytosol] + L-proline [cytosol] | several | - | (ERR1022406.contigs.RAST.CDS.5198 or ERR1022406.contigs.RAST.CDS.3033) or (ERR1022406.contigs.RAST.CDS.3031 or ERR1022406.contigs.RAST.CDS.5197) | -
Putrescine-ABC transport | ATP [cytosol] + H2O [cytosol] + Putrescine [extracellular space] → ADP [cytosol] + H+ [cytosol] + phosphate [cytosol] + Putrescine [cytosol] | several | 3.6.3.31 | unknown gene and ERR1022406.contigs.RAST.CDS.5028 and unknown gene and ERR1022406.contigs.RAST.CDS.5030 and ERR1022406.contigs.RAST.CDS.5031 and ERR1022406.contigs.RAST.CDS.5029 and unknown gene | -
Ubiquinone-8 uptake via ABC transporter | ATP [cytosol] + H2O [cytosol] + Ubiquinone-8 [extracellular space] → ADP [cytosol] + H+ [cytosol] + phosphate [cytosol] + Ubiquinone-8 [cytosol] | several | - | - | -
riboflavin transport in via proton symport reversible | H+ [extracellular space] + Riboflavin [extracellular space] ⇌ H+ [cytosol] + Riboflavin [cytosol] | several | - | ERR1022406.contigs.RAST.CDS.1273 or ERR1022406.contigs.RAST.CDS.1981 | -
L-serine reversible transport via proton symport | H+ [extracellular space] + L-serine [extracellular space] ⇌ H+ [cytosol] + L-serine [cytosol] | several | - | - | -
Siroheme transport via ABC system | ATP [cytosol] + H2O [cytosol] + Siroheme [extracellular space] → ADP [cytosol] + H+ [cytosol] + phosphate [cytosol] + Siroheme [cytosol] | several | - | - | -
sulfate transport in via proton symport | H+ [extracellular space] + sulfate [extracellular space] ⇌ H+ [cytosol] + sulfate [cytosol] | several | - | - | -
spermidine transport via ABC system | ATP [cytosol] + H2O [cytosol] + Spermidine [extracellular space] → ADP [cytosol] + H+ [cytosol] + phosphate [cytosol] + Spermidine [cytosol] | several | 3.6.3.31 | ERR1022406.contigs.RAST.CDS.5028 and unknown genes and ERR1022406.contigs.RAST.CDS.5029 and ERR1022406.contigs.RAST.CDS.5031 and unknown gene and ERR1022406.contigs.RAST.CDS.5030 | -
succinate transport via proton symport | H+ [extracellular space] + Succinate [extracellular space] ⇌ H+ [cytosol] + Succinate [cytosol] | several | - | - | -
sucrose transport in via proton symport | H+ [extracellular space] + Sucrose [extracellular space] → H+ [cytosol] + Sucrose [cytosol] | several | - | - | -
sulfoacetate transport via ABC system | ATP [cytosol] + H2O [cytosol] + sulfoacetate [extracellular space] → ADP [cytosol] + H+ [cytosol] + phosphate [cytosol] + sulfoacetate [cytosol] | several | - | ERR1022406.contigs.RAST.CDS.2899 and unknown genes | -
taurine transport via ABC system | ATP [cytosol] + H2O [cytosol] + Taurine [extracellular space] → ADP [cytosol] + H+ [cytosol] + phosphate [cytosol] + Taurine [cytosol] | several | 3.6.3.36 | (ERR1022406.contigs.RAST.CDS.2899 and unknown genes or (ERR1022406.contigs.RAST.CDS.4056 or ERR1022406.contigs.RAST.CDS.2180) | -
thiamine transport via ABC system | ATP [cytosol] + H2O [cytosol] + Thiamin [extracellular space] → ADP [cytosol] + H+ [cytosol] + phosphate [cytosol] + Thiamin [cytosol] | several | - | ERR1022406.contigs.RAST.CDS.1947 and unknown gene and ERR1022406.contigs.RAST.CDS.1948 | -
Thiamine Transport in via Proton Antiport | H+ [cytosol] + Thiamin [extracellular space] ⇌ H+ [extracellular space] + Thiamin [cytosol] | several | - | ERR1022406.contigs.RAST.CDS.2074 or ERR1022406.contigs.RAST.CDS.1708 | -
L-tryptophan reversible transport via proton symport | H+ [extracellular space] + L-tryptophan [extracellular space] ⇌ H+ [cytosol] + L-tryptophan [cytosol] | several | - | - | -
Tetradecanoate transport via proton symport | H+ [extracellular space] + tetradecanoate (n-C14:0) [extracellular space] → H+ [cytosol] + tetradecanoate (n-C14:0) [cytosol] | several | - | - | -
L-tyrosine reversible transport via proton symport | H+ [extracellular space] + L-tyrosine [extracellular space] ⇌ H+ [cytosol] + L-tyrosine [cytosol] | several | - | - | -
uracil transport in via proton symport | H+ [extracellular space] + uracil [extracellular space] → H+ [cytosol] + uracil [cytosol] | several | - | (ERR1022406.contigs.RAST.CDS.2074 or ERR1022406.contigs.RAST.CDS.1708) or ERR1022406.contigs.RAST.CDS.3231 | -
L-valine transport via ABC system | ATP [cytosol] + H2O [cytosol] + L-valine [extracellular space] → ADP [cytosol] + H+ [cytosol] + phosphate [cytosol] + L-valine [cytosol] | several | - | ERR1022406.contigs.RAST.CDS.5438 or ERR1022406.contigs.RAST.CDS.5434 or ERR1022406.contigs.RAST.CDS.5436 or ERR1022406.contigs.RAST.CDS.5437 or ERR1022406.contigs.RAST.CDS.5435 | -
L-valine reversible transport via proton symport | H+ [extracellular space] + L-valine [extracellular space] ⇌ H+ [cytosol] + L-valine [cytosol] | several | - | (ERR1022406.contigs.RAST.CDS.4000 or ERR1022406.contigs.RAST.CDS.2401) or (ERR1022406.contigs.RAST.CDS.2972 or ERR1022406.contigs.RAST.CDS.2971) | -
xanthine transport in via proton symport | H+ [extracellular space] + Xanthine [extracellular space] → H+ [cytosol] + Xanthine [cytosol] | several | - | ERR1022406.contigs.RAST.CDS.286 | -
zinc transport via ABC system | ATP [cytosol] + H2O [cytosol] + Zinc [extracellular space] → ADP [cytosol] + H+ [cytosol] + phosphate [cytosol] + Zinc [cytosol] | several | 3.6.3.5 | ERR1022406.contigs.RAST.CDS.863 and unknown gene and ERR1022406.contigs.RAST.CDS.861 | -
Major Facilitator (Mfs) Tcdb:2.A.18.6.3 | L-glutamate [extracellular space] + Sodium [extracellular space] → L-glutamate [cytosol] + Sodium [cytosol] | several | - | ERR1022406.contigs.RAST.CDS.3986 or (ERR1022406.contigs.RAST.CDS.2751 or ERR1022406.contigs.RAST.CDS.2755) | -
Y+Lat2 Utilized Transport | L-arginine [extracellular space] + Ornithine [cytosol] ⇌ L-arginine [cytosol] + Ornithine [extracellular space] | several | - | ERR1022406.contigs.RAST.CDS.4900 or ERR1022406.contigs.RAST.CDS.2818 | -
Major Facilitator(MFS) TCDB:2.A.1.14.6 | Chloride [extracellular space] ⇌ Chloride [cytosol] | several | - | - | -
Copper transport via ABC system | ATP [cytosol] + Cu2+ [extracellular space] + H2O [cytosol] → ADP [cytosol] + Cu2+ [cytosol] + H+ [cytosol] + phosphate [cytosol] | several | 3.6.3.4 | ERR1022406.contigs.RAST.CDS.4051 or ERR1022406.contigs.RAST.CDS.3605 or ERR1022406.contigs.RAST.CDS.475 or ERR1022406.contigs.RAST.CDS.4192 or ERR1022406.contigs.RAST.CDS.4946 or ERR1022406.contigs.RAST.CDS.5422 or ERR1022406.contigs.RAST.CDS.55 or ERR1022406.contigs.RAST.CDS.535 or ERR1022406.contigs.RAST.CDS.1996 or ERR1022406.contigs.RAST.CDS.474 | -
Copper export via ATPase | ATP [cytosol] + Cu2+ [cytosol] + H2O [cytosol] → ADP [cytosol] + Cu2+ [extracellular space] + H+ [cytosol] + phosphate [cytosol] | several | 3.6.3, 3.6.3.4 | ERR1022406.contigs.RAST.CDS.474 or ERR1022406.contigs.RAST.CDS.535 or ERR1022406.contigs.RAST.CDS.1996 or ERR1022406.contigs.RAST.CDS.55 or ERR1022406.contigs.RAST.CDS.5422 or ERR1022406.contigs.RAST.CDS.3605 or ERR1022406.contigs.RAST.CDS.4192 or ERR1022406.contigs.RAST.CDS.4946 or ERR1022406.contigs.RAST.CDS.475 or ERR1022406.contigs.RAST.CDS.4051 | -
H+/K+ Gastric/Non-Gastric P-ATPase And ABC ATPase | ATP [cytosol] + H2O [cytosol] + potassium [extracellular space] → ADP [cytosol] + H+ [extracellular space] + potassium [cytosol] + phosphate [cytosol] | several | 3.6.3.10, 3.6.3.12 | ERR1022406.contigs.RAST.CDS.3513 or ERR1022406.contigs.RAST.CDS.3514 or ERR1022406.contigs.RAST.CDS.3512 | -
potassium transport via uniport reversible (facilitated diffusion) | potassium [extracellular space] ⇌ potassium [cytosol] | several | - | - | -
potassium proton antiporter irreversible | H+ [extracellular space] + potassium [cytosol] → H+ [cytosol] + potassium [extracellular space] | several | - | ERR1022406.contigs.RAST.CDS.4549 or ERR1022406.contigs.RAST.CDS.4942 or (ERR1022406.contigs.RAST.CDS.4943 or ERR1022406.contigs.RAST.CDS.4548 or ERR1022406.contigs.RAST.CDS.3027) | -
magnesium transport via ABC system | ATP [cytosol] + H2O [cytosol] + magnesium [extracellular space] → ADP [cytosol] + H+ [cytosol] + magnesium [cytosol] + phosphate [cytosol] | several | 3.6.3.2 | - | -
magnesium transport in/out via permease (no H+) | magnesium [cytosol] ⇌ magnesium [extracellular space] | several | - | ERR1022406.contigs.RAST.CDS.3643 | -
D-ribose transport out via ABC system | ATP [cytosol] + H2O [cytosol] + D-ribose [cytosol] → ADP [cytosol] + H+ [cytosol] + phosphate [cytosol] + D-ribose [extracellular space] | several | - | (ERR1022406.contigs.RAST.CDS.2636 or ERR1022406.contigs.RAST.CDS.2919 or ERR1022406.contigs.RAST.CDS.205) and unknown gene and ERR1022406.contigs.RAST.CDS.209 and (ERR1022406.contigs.RAST.CDS.206 or ERR1022406.contigs.RAST.CDS.2637) | -
D-ribose transport via ABC system | ATP [cytosol] + H2O [cytosol] + D-ribose [extracellular space] → ADP [cytosol] + H+ [cytosol] + phosphate [cytosol] + D-ribose [cytosol] | several | 3.6.3.17 | (ERR1022406.contigs.RAST.CDS.206 or ERR1022406.contigs.RAST.CDS.2637) and ERR1022406.contigs.RAST.CDS.209 and unknown gene and (ERR1022406.contigs.RAST.CDS.2636 or ERR1022406.contigs.RAST.CDS.2919 or ERR1022406.contigs.RAST.CDS.205) | -

Subsystem: Transport, extracellular